Organism: Polynucleobacter duraquae. Proteins placed by automatic annotation (unreviewed entries).

Sub-pathway: AMP from IMP
Step 1 of 2: adenylosuccinate synthase (EC 6.3.4.4). Genes: purA (CL55_00011790, A0A0E3ZK59)
  IMP + L-aspartate + GTP = N(6)-(1,2-dicarboxyethyl)-AMP + GDP + phosphate + 2 H(+) [RHEA:15753]
Step 2 of 2: adenylosuccinate lyase (EC 4.3.2.2). Genes: CL55_00017790 (A0A0E3ZL36)
  (2S)-2-[5-amino-1-(5-phospho-beta-D-ribosyl)imidazole-4-carboxamido]succinate = 5-amino-1-(5-phospho-beta-D-ribosyl)imidazole-4-carboxamide + fumarate [RHEA:23920]
  N(6)-(1,2-dicarboxyethyl)-AMP = fumarate + AMP [RHEA:16853]

Pathway: AMP biosynthesis via de novo pathway (purine metabolism) in Polynucleobacter duraquae.
